Arginine biosynthesis in Candidatus Pseudothioglobus singularis PS1

Genome GCF_001281385.1 (Gammaproteobacteria); 11 of 12 orthologous groups present.

- ArgA, N-acetylglutamate synthase (COG1246; EC 2.3.1.1): W908_RS03925 (WP_053820015.1, 130 aa)
- ArgJ, Glutamate N-acetyltransferase (ornithine transacetylase) (COG1364; EC 2.3.1.1;EC 2.3.1.35): W908_RS06080 (WP_053820361.1, 394 aa)
- ArgB, N-acetylglutamate kinase (COG0548; EC 2.7.2.8): W908_RS01770 (WP_053819691.1, 290 aa)
- ArgC, N-acetyl-gamma-glutamylphosphate reductase (COG0002; EC 1.2.1.38): W908_RS00185 (WP_020023701.1, 344 aa)
- ArgD, Acetylornithine aminotransferase (COG4992; EC 2.6.1.11;EC 2.6.1.17): W908_RS03580 (WP_020027689.1, 387 aa)
- ArgE, Acetylornithine deacetylase (COG0624; EC 3.5.1.16): W908_RS02080 (WP_053819722.1, 375 aa)
- CarA, Carbamoylphosphate synthase small subunit (COG0505; EC 6.3.5.5): W908_RS06785 (WP_053820478.1, 373 aa)
- CarB, Carbamoylphosphate synthase large subunit (COG0458; EC 6.3.5.5): W908_RS06780 (WP_053820477.1, 1069 aa)
- ArgF, Ornithine carbamoyltransferase (COG0078; EC 2.1.3.3): W908_RS03575 (WP_053819963.1, 300 aa)
- ArgG, Argininosuccinate synthase (COG0137; EC 6.3.4.5): W908_RS01245 (WP_020023509.1, 398 aa)
- ArgH, Argininosuccinate lyase (COG0165; EC 4.3.2.1): W908_RS02385 (WP_053819762.1, 461 aa)
Not found in this genome: ArgD (COG0160)
